# Mycolic acid biosynthesis - Pseudomonas shahriarae
KEGG pathway pshh00074
Organism: Pseudomonas shahriarae (Prokaryotes > Bacteria > other Gammaproteobacteria > Pseudomonas)
The steps and any description are KEGG's general ones. This genome's genes are matched to them by orthology.
Class: Metabolism > Lipid metabolism

Reactions
Malonyl-CoA + Acyl-carrier protein => Malonyl-[acyl-carrier protein]. Malonyl-CoA + Acyl-carrier protein <=> CoA + Malonyl-[acyl-carrier protein] (R01626, EC 2.3.1.39). Catalysed by [acyl-carrier-protein] S-malonyltransferase: fabD (HU773_020450).
Apo-[acyl-carrier protein] => Acyl-carrier protein. CoA + Apo-[acyl-carrier protein] <=> Adenosine 3',5'-bisphosphate + Acyl-carrier protein (R01625, EC 2.7.8.7). Catalysed by enterobactin synthetase component D / holo-[acyl-carrier protein] synthase: HU773_020655.

Other genes on the map
/: holo-[acyl-carrier protein] synthase [EC:6.3.2.14 2.7.8.7]
HU773_002900: acyl carrier protein [K02078]
HU773_002905: acyl carrier protein [K02078]
acpP (HU773_020440): acyl carrier protein [K02078]
